# Protein homeostasis > ubiquitin-proteasome system > ubiquitin-fold protein conjugation > Cullin-based ubiquitylation complexes > CUL3-BTB E3 ubiquitin ligase complexes > BTB/POZ substrate adaptor activities > substate adaptor (NPH3)

Organism: Triticum aestivum
Source: MapMan bin assignment (PLAZA 5.0)

Genes assigned to this bin (2):
- LOC123131985 (coleoptile phototropism protein 1)
- LOC123136056 (coleoptile phototropism protein 1)

Identifier: 19.2.2.8.2.2.1
Parent bin: Protein homeostasis > ubiquitin-proteasome system > ubiquitin-fold protein conjugation > Cullin-based ubiquitylation complexes > CUL3-BTB E3 ubiquitin ligase complexes > BTB/POZ substrate adaptor activities
